MapMan bin: Coenzyme metabolism > prenylquinone biosynthesis > ubiquinone biosynthesis > 4-hydroxybenzoate:polyprenyl diphosphate transferase (COQ2)
Species: Brassica rapa
Database: MapMan bin assignment (PLAZA 5.0)
Identifier: 7.8.3.1
Parent bin: Coenzyme metabolism > prenylquinone biosynthesis > ubiquinone biosynthesis

Genes assigned to this bin (2):
- BraA03t14530Z
- BraA01t01437Z
